L-methionine biosynthesis via de novo pathway in Psychrobacillus soli

Class: Amino-acid biosynthesis. Proteins placed by automatic annotation (unreviewed entries).

Sub-pathway: L-homoserine from L-aspartate
Step 1 of 3: aspartate kinase (EC 2.7.2.4). Genes: FG383_09355 (A0A544TCW1), FG383_07710 (A0A544TFF4)
  L-aspartate + ATP = 4-phospho-L-aspartate + ADP [RHEA:23776]
Step 2 of 3: aspartate-semialdehyde dehydrogenase (EC 1.2.1.11). Genes: asd (FG383_12670, A0A544T622)
  L-aspartate 4-semialdehyde + phosphate + NADP(+) = 4-phospho-L-aspartate + NADPH + H(+) [RHEA:24284]
Step 3 of 3: homoserine dehydrogenase (EC 1.1.1.3). Genes: FG383_11650 (A0A544T9M2)
  L-homoserine + NADP(+) = L-aspartate 4-semialdehyde + NADPH + H(+) [RHEA:15761]

Sub-pathway: L-methionine from L-homocysteine (MetE route)
Step 1 of 1: 5-methyltetrahydropteroyltriglutamate--homocysteine S-methyltransferase (EC 2.1.1.14). Genes: metE (FG383_14270, A0A544T0J1)
  5-methyltetrahydropteroyltri-L-glutamate + L-homocysteine = tetrahydropteroyltri-L-glutamate + L-methionine [RHEA:21196]

Sub-pathway: L-methionine from L-homocysteine (MetH route)
Step 1 of 1: methionine synthase (EC 2.1.1.13). Genes: metH (FG383_14300, A0A544T0K4)
  (6S)-5-methyl-5,6,7,8-tetrahydrofolate + L-homocysteine = (6S)-5,6,7,8-tetrahydrofolate + L-methionine [RHEA:11172]

Sub-pathway: O-acetyl-L-homoserine from L-homoserine
Step 1 of 1: homoserine O-acetyltransferase (EC 2.3.1.31). Genes: metA (FG383_01435, A0A544TMA5)
  L-homoserine + acetyl-CoA = O-acetyl-L-homoserine + CoA [RHEA:13701]
